Protoporphyrin-IX biosynthesis in Lutibacter profundi

Class: Porphyrin-containing compound metabolism. Proteins placed by automatic annotation (unreviewed entries).

Sub-pathway: 5-aminolevulinate from L-glutamyl-tRNA(Glu)
Step 1 of 2: glutamyl-tRNA reductase (EC 1.2.1.70). Genes: hemA (Lupro_12465, A0A109RP77)
  (S)-4-amino-5-oxopentanoate + tRNA(Glu) + NADP(+) = L-glutamyl-tRNA(Glu) + NADPH + H(+) [RHEA:12344]
Step 2 of 2: glutamate-1-semialdehyde 2,1-aminomutase (EC 5.4.3.8). Genes: hemL (Lupro_12480, A0A109RQE0)
  (S)-4-amino-5-oxopentanoate = 5-aminolevulinate [RHEA:14265]

Sub-pathway: coproporphyrinogen-III from 5-aminolevulinate
Step 1 of 4: porphobilinogen synthase (EC 4.2.1.24). Genes: Lupro_12475 (A0A109RQ55)
  2 5-aminolevulinate = porphobilinogen + 2 H2O + H(+) [RHEA:24064]
Step 4 of 4: uroporphyrinogen decarboxylase (EC 4.1.1.37). Genes: hemE (Lupro_12485, A0A0X8G8Y3)
  uroporphyrinogen III + 4 H(+) = coproporphyrinogen III + 4 CO2 [RHEA:19865]

Sub-pathway: protoporphyrinogen-IX from coproporphyrinogen-III (AdoMet route)
Step 1 of 1: coproporphyrinogen dehydrogenase (EC 1.3.98.3). Genes: Lupro_12490 (A0A0X8G8H6)
  coproporphyrinogen III + 2 S-adenosyl-L-methionine = protoporphyrinogen IX + 2 5'-deoxyadenosine + 2 L-methionine + 2 CO2 [RHEA:15425]

Sub-pathway: protoporphyrin-IX from protoporphyrinogen-IX
Step 1 of 1. Genes: Lupro_12445 (A0A0X8G8J3)
  protoporphyrinogen IX + 3 A = protoporphyrin IX + 3 AH2 [RHEA:62000]
Step 1 of 1: protoporphyrinogen IX dehydrogenase (quinone) (EC 1.3.5.3). Genes: hemG (Lupro_08475, A0A0X8G743)
  protoporphyrinogen IX + 3 a ubiquinone = protoporphyrin IX + 3 a ubiquinol [RHEA:63936]
  protoporphyrinogen IX + 3 a menaquinone = protoporphyrin IX + 3 a menaquinol [RHEA:27409]
  protoporphyrinogen IX + 3 a quinone = protoporphyrin IX + 3 a quinol [RHEA:65032]
